Lagging strand synthesis

Organism: Pisum sativum
Source: Plant Reactome R-PSA-9675885

Inferred computationally, by protein orthology, from the curated rice pathway; names of forms and residue numbers follow that pathway's proteins.

Part of: DNA strand Elongation

Steps in order:

1. Formation of Okazaki fragments
Processive complex → Processive complex:Okazaki fragment
Location: nucleoplasm
Enzyme or catalyst: DNA polymerase delta tetramer, DNA-directed DNA polymerase activity (EC 2.7.7.7)
Where:
  Processive complex = complex of DNA polymerase delta tetramer, RNA primer:DNA primer:origin duplex:PCNA homotrimer
  DNA polymerase delta tetramer = complex of Psat5g060760, Psat3g068520, Psat0s2485g0160, Homologues of POLD4
  Homologues of POLD4 = any of Psat7g094200, Psat7g094160
  RNA primer:DNA primer:origin duplex:PCNA homotrimer = complex of RNA primer:origin duplex:DNA primer, PCNA homotrimer
  RNA primer:origin duplex:DNA primer = complex of DNA primer, RNA primer:origin duplex:DNA polymerase alpha:primase complex
  RNA primer:origin duplex:DNA polymerase alpha:primase complex = complex of RNA primer, origin of replication, DNA polymerase alpha:primase
  DNA polymerase alpha:primase = complex of Psat2g166640, Psat5g094440, Homologues of POLA3, Ghost homologue of POLA4
  Homologues of POLA3 = any of Psat7g076800, Psat7g076760
  PCNA homotrimer = complex of 3 PCNA
  Processive complex:Okazaki fragment = complex of Processive complex, Okazaki fragment
Follows, from another pathway: Formation of Processive complex (in Leading strand synthesis)
Next: step 2

2. Formation of Flap intermediate
Processive complex:Okazaki fragment → Processive complex:Okazaki fragment:Flap
Location: nucleoplasm
Where:
  Processive complex:Okazaki fragment:Flap = complex of Processive complex:Okazaki fragment, Flap

Members (10): PCNA, Psat0s2485g0160, Psat2g166640, Psat3g068520, Psat5g060760, Psat5g094440, Psat7g076760, Psat7g076800, Psat7g094160, Psat7g094200